One carbon pool by folate - Clostridium estertheticum
KEGG pathway ceu00670
Organism: Clostridium estertheticum (Prokaryotes > Bacteria > Clostridia > Clostridium)
The steps and any description are KEGG's general ones. This genome's genes are matched to them by orthology.
Class: Metabolism > Metabolism of cofactors and vitamins

## C1-unit interconversion, prokaryotes (module M00140, complete in this genome)
(1) Tetrahydrofolate <=> 5,10-Methylenetetrahydrofolate. 5,10-Methylenetetrahydrofolate + Glycine + H2O <=> Tetrahydrofolate + L-Serine (R00945, EC 2.1.2.1). Catalysed by glycine hydroxymethyltransferase: A7L45_11640.
(2) 5,10-Methylenetetrahydrofolate <=> 5,10-Methenyltetrahydrofolate. 5,10-Methylenetetrahydrofolate + NADP+ <=> 5,10-Methenyltetrahydrofolate + NADPH (R01220, EC 1.5.1.5). Catalysed by methylenetetrahydrofolate dehydrogenase (NADP+) / methenyltetrahydrofolate cyclohydrolase: A7L45_13480.
(3) 5,10-Methenyltetrahydrofolate <=> 10-Formyltetrahydrofolate. 5,10-Methenyltetrahydrofolate + H2O <=> 10-Formyltetrahydrofolate + H+ (R01655, EC 3.5.4.9). Catalysed by methylenetetrahydrofolate dehydrogenase (NADP+) / methenyltetrahydrofolate cyclohydrolase: A7L45_13480; methenyltetrahydrofolate cyclohydrolase: A7L45_08080, A7L45_12020.
(4) 10-Formyltetrahydrofolate <=> Tetrahydrofolate. Tetrahydrofolate + Formate + ATP <=> ADP + Orthophosphate + 10-Formyltetrahydrofolate (R00943, EC 6.3.4.3). Catalysed by formate--tetrahydrofolate ligase: A7L45_21175.

## Further reactions
L-Methionine => S-Adenosyl-L-methionine. Orthophosphate + Diphosphate + S-Adenosyl-L-methionine <=> ATP + L-Methionine + H2O (R00177, EC 2.5.1.6). Catalysed by S-adenosylmethionine synthetase: A7L45_01290.
5-Methyltetrahydrofolate <=> Tetrahydrofolate. 5-Methyltetrahydrofolate + L-Homocysteine <=> Tetrahydrofolate + L-Methionine (R00946, EC 2.1.1.13). Catalysed by 5-methyltetrahydrofolate--homocysteine methyltransferase: A7L45_06895; methionine synthase / methylenetetrahydrofolate reductase (NADH): A7L45_18015.
Dihydrofolate <=> Tetrahydrofolate. Tetrahydrofolate + NAD+ <=> Dihydrofolate + NADH + H+ (R00936, EC 1.5.1.3). Catalysed by dihydrofolate reductase: A7L45_12580.
Dihydrofolate <=> Tetrahydrofolate. Tetrahydrofolate + NADP+ <=> Dihydrofolate + NADPH + H+ (R00939, EC 1.5.1.3). Catalysed by dihydrofolate reductase: A7L45_12580.
5,10-Methylenetetrahydrofolate <=> Tetrahydrofolate. 5,10-Methylenetetrahydrofolate + dUMP + NADPH + H+ <=> Tetrahydrofolate + dTMP + NADP+ (R06613, EC 2.1.1.148). Catalysed by thymidylate synthase (FAD): A7L45_21020.
5,10-Methylenetetrahydrofolate => 5-Methyltetrahydrofolate. 5-Methyltetrahydrofolate + NAD+ <=> 5,10-Methylenetetrahydrofolate + NADH + H+ (R07168, EC 1.5.1.54). Catalysed by methionine synthase / methylenetetrahydrofolate reductase (NADH): A7L45_18015.
Folinic acid => 5,10-Methenyltetrahydrofolate. ATP + Folinic acid + H+ <=> ADP + Orthophosphate + 5,10-Methenyltetrahydrofolate (R02301, EC 6.3.3.2). Catalysed by glutamate formiminotransferase / 5-formyltetrahydrofolate cyclo-ligase: A7L45_08075; 5-formyltetrahydrofolate cyclo-ligase: A7L45_17845.
5-Formiminotetrahydrofolate <=> Tetrahydrofolate. 5-Formiminotetrahydrofolate + L-Glutamate <=> Tetrahydrofolate + N-Formimino-L-glutamate (R02287, EC 2.1.2.5). Catalysed by glutamate formiminotransferase / 5-formyltetrahydrofolate cyclo-ligase: A7L45_08075.
5,10-Methenyltetrahydrofolate => Tetrahydrofolate. 5'-Phosphoribosylglycinamide + 5,10-Methenyltetrahydrofolate + H2O <=> 5'-Phosphoribosyl-N-formylglycinamide + Tetrahydrofolate (R04326, EC 2.1.2.2). Catalysed by phosphoribosylglycinamide formyltransferase 1: A7L45_14920.
Folinic acid => Tetrahydrofolate. Folinic acid + L-Glutamate <=> Tetrahydrofolate + N-Formyl-L-glutamate (R03189, EC 2.1.2.5). Catalysed by glutamate formiminotransferase / 5-formyltetrahydrofolate cyclo-ligase: A7L45_08075.
10-Formyltetrahydrofolate <=> Tetrahydrofolate. 10-Formyltetrahydrofolate + 5'-Phosphoribosylglycinamide <=> Tetrahydrofolate + 5'-Phosphoribosyl-N-formylglycinamide (R04325, EC 2.1.2.2). Catalysed by phosphoribosylglycinamide formyltransferase 1: A7L45_14920.
10-Formyltetrahydrofolate <=> Tetrahydrofolate. 10-Formyltetrahydrofolate + 1-(5'-Phosphoribosyl)-5-amino-4-imidazolecarboxamide <=> Tetrahydrofolate + 1-(5'-Phosphoribosyl)-5-formamido-4-imidazolecarboxamide (R04560, EC 2.1.2.3). Catalysed by phosphoribosylaminoimidazolecarboxamide formyltransferase / IMP cyclohydrolase: A7L45_14915, A7L45_20320.
L-Homocysteine => L-Methionine. S-Methyl-L-methionine + L-Homocysteine <=> 2 L-Methionine (R11063, EC 2.1.1.10). Catalysed by homocysteine S-methyltransferase: A7L45_02980.
Folate => Tetrahydrofolate. Tetrahydrofolate + 2 NAD+ <=> Folate + 2 NADH + 2 H+ (R00937, EC 1.5.1.3). Catalysed by dihydrofolate reductase: A7L45_12580.
Folate => Tetrahydrofolate. Tetrahydrofolate + 2 NADP+ <=> Folate + 2 NADPH + 2 H+ (R00940, EC 1.5.1.3). Catalysed by dihydrofolate reductase: A7L45_12580.
Folate <=> Dihydrofolate. Dihydrofolate + NAD+ <=> Folate + NADH + H+ (R02235, EC 1.5.1.3). Catalysed by dihydrofolate reductase: A7L45_12580.
Folate <=> Dihydrofolate. Dihydrofolate + NADP+ <=> Folate + NADPH + H+ (R02236, EC 1.5.1.3). Catalysed by dihydrofolate reductase: A7L45_12580.

## Other genes on the map
A7L45_15515: dihydrolipoyl dehydrogenase [K00382; EC 1.8.1.4]

## Modules complete in this genome
C1-unit interconversion, prokaryotes (M00140)
